# Caprolactam degradation - Microbulbifer bruguierae
KEGG pathway mbrg00930
Organism: Microbulbifer bruguierae (Prokaryotes > Bacteria > other Gammaproteobacteria > Microbulbifer)
The steps and any description are KEGG's general ones. This genome's genes are matched to them by orthology.
Class: Metabolism > Xenobiotics biodegradation and metabolism

Reactions
5-Carboxy-2-pentenoyl-CoA => (3S)-3-Hydroxyadipyl-CoA. 5-Carboxy-2-pentenoyl-CoA + H2O <=> (3S)-3-Hydroxyadipyl-CoA (R06942, EC 4.2.1.17). Catalysed by 3-hydroxyacyl-CoA dehydrogenase / enoyl-CoA hydratase / 3-hydroxybutyryl-CoA epimerase: PVT68_03870; 3-hydroxyacyl-CoA dehydrogenase / enoyl-CoA hydratase / 3-hydroxybutyryl-CoA epimerase / enoyl-CoA isomerase: fadB (PVT68_03530).
(3S)-3-Hydroxyadipyl-CoA => 3-Oxoadipyl-CoA. (3S)-3-Hydroxyadipyl-CoA + NAD+ <=> 3-Oxoadipyl-CoA + NADH + H+ (R06941, EC 1.1.1.35). Catalysed by 3-hydroxyacyl-CoA dehydrogenase / enoyl-CoA hydratase / 3-hydroxybutyryl-CoA epimerase: PVT68_03870; 3-hydroxyacyl-CoA dehydrogenase / enoyl-CoA hydratase / 3-hydroxybutyryl-CoA epimerase / enoyl-CoA isomerase: fadB.
